L-valine biosynthesis in Pseudonocardia bannensis

Class: Amino-acid biosynthesis. Proteins placed by automatic annotation (unreviewed entries).

Sub-pathway: L-valine from pyruvate
Step 1 of 4: acetolactate synthase (EC 2.2.1.6). Genes: ilvN (HF519_15035, A0A848DJY7), HF519_15040 (A0A848DKB1)
  2 pyruvate + H(+) = (2S)-2-acetolactate + CO2 [RHEA:25249]
Step 2 of 4: ketol-acid reductoisomerase (NADP(+)) (EC 1.1.1.86); ketol-acid reductoisomerase [NAD(P)(+)] (EC 1.1.1.383). Genes: ilvC (HF519_15030, A0A848DJI3)
  (2R)-2,3-dihydroxy-3-methylbutanoate + NADP(+) = (2S)-2-acetolactate + NADPH + H(+) [RHEA:22068]
  (2R,3R)-2,3-dihydroxy-3-methylpentanoate + NADP(+) = (S)-2-ethyl-2-hydroxy-3-oxobutanoate + NADPH + H(+) [RHEA:13493]
Step 3 of 4: dihydroxy-acid dehydratase (EC 4.2.1.9). Genes: ilvD (HF519_05410, A0A848DEM4), ilvD (HF519_15050, A0A848DK12)
  (2R,3R)-2,3-dihydroxy-3-methylpentanoate = (S)-3-methyl-2-oxopentanoate + H2O [RHEA:27694]
  (2R)-2,3-dihydroxy-3-methylbutanoate = 3-methyl-2-oxobutanoate + H2O [RHEA:24809]
Step 4 of 4: branched-chain-amino-acid transaminase (EC 2.6.1.42). Genes: HF519_20470 (A0A848DMX9)
  L-valine + 2-oxoglutarate = 3-methyl-2-oxobutanoate + L-glutamate [RHEA:24813]
  L-leucine + 2-oxoglutarate = 4-methyl-2-oxopentanoate + L-glutamate [RHEA:18321]
  L-isoleucine + 2-oxoglutarate = (S)-3-methyl-2-oxopentanoate + L-glutamate [RHEA:24801]
